# F511_20354 targets

Organism: Dorcoceras hygrometricum
Source: PlantRegMap
Method: promoter scan with the factor's binding motif, no further support

Genes with the motif in their promoter (962):
F511_38662, F511_43479, F511_33485, F511_37552, F511_10633, F511_33875, F511_33641, F511_01018, F511_40059, F511_16059, F511_44584, F511_28523, F511_43324, F511_36935, F511_00047, F511_14749, F511_01476, F511_26323, F511_06948, F511_10385, F511_28799, F511_12958, F511_28878, F511_33437, F511_34933,
F511_27227, F511_39594, F511_21346, F511_27424, F511_33777, F511_18621, F511_37951, F511_42308, F511_18805, F511_02151, F511_44649, F511_01163, F511_34868, F511_27136, F511_44713, F511_40257, F511_40841, F511_31562, F511_19155, F511_37167, F511_45118, F511_18704, F511_24027, F511_32912, F511_31460,
F511_19114, F511_46967, F511_30896, F511_39851, F511_39815, F511_40726, F511_18743, F511_23025, F511_38006, F511_25271, F511_23963, F511_32992, F511_20365, F511_23899, F511_24031, F511_08709, F511_15030, F511_40168, F511_09935, F511_21845, F511_26682, F511_44672, F511_29708, F511_22860, F511_17621,
F511_19250, F511_33769, F511_36071, F511_44466, F511_00165, F511_18562, F511_06227, F511_22279, F511_02505, F511_19205, F511_20968, F511_10809, F511_17391, F511_39671, F511_13844, F511_13567, F511_42686, F511_27271, F511_17091, F511_36982, F511_21897, F511_23964, F511_34612, F511_41100, F511_20514,
F511_21885, F511_01133, F511_04986, F511_40670, F511_20155, F511_35774, F511_19484, F511_41665, F511_41296, F511_46018, F511_15748, F511_15470, F511_37459, F511_07479, F511_44581, F511_05317, F511_26603, F511_34706, F511_38210, F511_10273, F511_39825, F511_23367, F511_45328, F511_46480, F511_06246,
F511_26251, F511_46121, F511_44465, F511_19761, F511_19417, F511_36080, F511_25265, F511_16917, F511_37836, F511_17670, F511_35744, F511_19211, F511_46767, F511_45867, F511_12864, F511_19030, F511_08679, F511_02658, F511_25288, F511_21376, F511_15844, F511_05908, F511_26617, F511_29781, F511_30294,
F511_37242, F511_06679, F511_27784, F511_25900, F511_40032, F511_13295, F511_21293, F511_01994, F511_21978, F511_25142, F511_20098, F511_24052, F511_16247, F511_11339, F511_41169, F511_24033, F511_03221, F511_35553, F511_14527, F511_02152, F511_10236, F511_28359, F511_11431, F511_03858, F511_03141,
F511_30811, F511_30326, F511_20175, F511_30929, F511_27064, F511_39872, F511_30256, F511_43258, F511_33167, F511_14945, F511_13238, F511_45674, F511_39601, F511_30837, F511_13091, F511_32029, F511_04848, F511_41647, F511_30732, F511_20468, F511_18811, F511_19229, F511_45066, F511_29865, F511_07781,
F511_01673, F511_24278, F511_26231, F511_30651, F511_44875, F511_26987, F511_26054, F511_16490, F511_35597, F511_09128, F511_35618, F511_28907, F511_41898, F511_43123, F511_29267, F511_37113, F511_13983, F511_27988, F511_05150, F511_36564, F511_33547, F511_31681, F511_29209, F511_29559, F511_24372,
F511_31804, F511_08667, F511_11407, F511_32775, F511_40435, F511_17694, F511_08957, F511_23682, F511_03891, F511_45565, F511_15590, F511_26065, F511_06038, F511_05645, F511_21927, F511_41584, F511_43848, F511_45554, F511_03567, F511_28888, F511_29902, F511_02160, F511_12225, F511_40284, F511_09818,
F511_30768, F511_25983, F511_42012, F511_20073, F511_41129, F511_16820, F511_16407, F511_05235, F511_06790, F511_28776, F511_26060, F511_28549, F511_19874, F511_20040, F511_24262, F511_30781, F511_11842, F511_22314, F511_11024, F511_15318, F511_26887, F511_05880, F511_31564, F511_27799, F511_01111,
F511_20455, F511_39227, F511_46006, F511_31475, F511_18527, F511_32654, F511_30418, F511_35725, F511_14099, F511_01403, F511_42926, F511_33316, F511_44210, F511_06008, F511_06657, F511_31679, F511_21762, F511_26218, F511_22537, F511_36594, F511_06636, F511_10885, F511_13171, F511_37916, F511_39534,
F511_33860, F511_45412, F511_07628, F511_11859, F511_26450, F511_39297, F511_36343, F511_39453, F511_13784, F511_35686, F511_16550, F511_37225, F511_43660, F511_33035, F511_27441, F511_02511, F511_34578, F511_18363, F511_03114, F511_28606, F511_22465, F511_02652, F511_30224, F511_34588, F511_21679,
F511_15474, F511_07508, F511_31803, F511_40560, F511_43049, F511_02691, F511_37026, F511_40235, F511_11923, F511_26062, F511_21836, F511_19208, F511_04640, F511_31410, F511_15769, F511_15125, F511_18217, F511_42099, F511_37804, F511_17276, F511_33534, F511_33842, F511_44318, F511_07277, F511_07229,
F511_06914, F511_21634, F511_07674, F511_21183, F511_20486, F511_10172, F511_31293, F511_27631, F511_02986, F511_29158, F511_37387, F511_24341, F511_33838, F511_41931, F511_16880, F511_02804, F511_35544, F511_25602, F511_45250, F511_43837, F511_11935, F511_44070, F511_26163, F511_20687, F511_17892,
F511_31814, F511_23840, F511_00138, F511_44077, F511_26486, F511_28373, F511_30751, F511_45776, F511_17479, F511_33971, F511_12811, F511_17775, F511_16486, F511_28425, F511_24820, F511_16842, F511_01790, F511_07929, F511_03967, F511_44031, F511_03575, F511_05614, F511_32510, F511_03508, F511_27390,
F511_05545, F511_02037, F511_42265, F511_37655, F511_39700, F511_18848, F511_16479, F511_44420, F511_37383, F511_28020, F511_13105, F511_23940, F511_21120, F511_15347, F511_05653, F511_29440, F511_46900, F511_45828, F511_06832, F511_39843, F511_19848, F511_06715, F511_07212, F511_23037, F511_44591,
F511_28879, F511_10451, F511_18243, F511_01469, F511_31887, F511_24899, F511_41799, F511_44324, F511_21170, F511_07221, F511_31452, F511_42847, F511_41379, F511_37783, F511_00726, F511_38497, F511_46440, F511_19525, F511_38425, F511_37420, F511_17448, F511_07832, F511_26326, F511_26634, F511_36908,
F511_16050, F511_25464, F511_15457, F511_06447, F511_23206, F511_31649, F511_02940, F511_28584, F511_34848, F511_40856, F511_38352, F511_37648, F511_09354, F511_22044, F511_40729, F511_39072, F511_15526, F511_12288, F511_02795, F511_35505, F511_46858, F511_28616, F511_23230, F511_23698, F511_30001,
F511_28090, F511_36327, F511_26994, F511_15747, F511_08589, F511_29125, F511_23768, F511_19771, F511_16279, F511_09097, F511_43890, F511_41091, F511_17953, F511_29751, F511_24057, F511_33522, F511_45027, F511_12734, F511_29934, F511_16533, F511_01782, F511_45308, F511_09236, F511_24121, F511_39348,
F511_22671, F511_28104, F511_35197, F511_27476, F511_27863, F511_33927, F511_18401, F511_15137, F511_24414, F511_39870, F511_35403, F511_33494, F511_07638, F511_15493, F511_42722, F511_41233, F511_18380, F511_19829, F511_13441, F511_01164, F511_30679, F511_35970, F511_10175, F511_15688, F511_38309,
F511_10834, F511_13008, F511_38293, F511_29510, F511_28052, F511_41655, F511_11646, F511_28525, F511_39298, F511_19615, F511_19948, F511_24934, F511_08351, F511_15352, F511_46537, F511_23232, F511_05608, F511_24145, F511_34065, F511_34389, F511_03227, F511_38353, F511_08933, F511_37825, F511_32336,
F511_30977, F511_10345, F511_35400, F511_17888, F511_33266, F511_18816, F511_12658, F511_21313, F511_17348, F511_26374, F511_27927, F511_39669, F511_30271, F511_40565, F511_37622, F511_45611, F511_27197, F511_36263, F511_29630, F511_19294, F511_32126, F511_45189, F511_30726, F511_43938, F511_03468,
F511_31405, F511_38681, F511_29993, F511_29606, F511_16009, F511_47275, F511_14121, F511_30452, F511_26979, F511_31419, F511_33222, F511_29378, F511_43224, F511_37429, F511_19380, F511_15320, F511_11830, F511_23691, F511_38496, F511_46348, F511_26761, F511_41696, F511_32468, F511_02429, F511_09283,
F511_16480, F511_16084, F511_25917, F511_26799, F511_21027, F511_43225, F511_22435, F511_13194, F511_12223, F511_38651, F511_32594, F511_06893, F511_38567, F511_39914, F511_26387, F511_39198, F511_23987, F511_32870, F511_29966, F511_23549, F511_12010, F511_42436, F511_00577, F511_41330, F511_18279,
F511_17979, F511_13192, F511_32774, F511_38015, F511_02701, F511_21951, F511_43177, F511_46473, F511_33536, F511_45004, F511_30930, F511_36584, F511_12714, F511_43588, F511_27028, F511_41288, F511_46897, F511_29003, F511_15658, F511_35773, F511_01077, F511_27995, F511_24422, F511_13629, F511_34230,
F511_27047, F511_37036, F511_32789, F511_38010, F511_22290, F511_18869, F511_22362, F511_31855, F511_09668, F511_27089, F511_23908, F511_09820, F511_15781, F511_39343, F511_37544, F511_30135, F511_15606, F511_27126, F511_21577, F511_28651, F511_13205, F511_45045, F511_14286, F511_04528, F511_19789,
F511_16419, F511_05526, F511_42109, F511_39137, F511_38392, F511_30083, F511_35070, F511_06533, F511_00410, F511_29916, F511_41403, F511_36492, F511_42816, F511_32914, F511_45595, F511_40056, F511_20543, F511_42066, F511_31366, F511_45086, F511_06511, F511_33531, F511_18936, F511_40649, F511_11030,
F511_09153, F511_08880, F511_33970, F511_19295, F511_29611, F511_46275, F511_01861, F511_11966, F511_37305, F511_16532, F511_20982, F511_09141, F511_43693, F511_41037, F511_25180, F511_10366, F511_38793, F511_03184, F511_39367, F511_08318, F511_07500, F511_17304, F511_45251, F511_23510, F511_32900,
F511_43278, F511_46418, F511_10428, F511_23275, F511_34397, F511_10271, F511_30809, F511_17021, F511_18878, F511_29499, F511_15668, F511_45364, F511_09473, F511_42092, F511_36234, F511_32711, F511_20479, F511_16149, F511_02663, F511_17079, F511_43604, F511_34104, F511_11670, F511_33404, F511_17744,
F511_37526, F511_18008, F511_18333, F511_41200, F511_08666, F511_45365, F511_00476, F511_11721, F511_17548, F511_39647, F511_44850, F511_18063, F511_23495, F511_30137, F511_00297, F511_45171, F511_20185, F511_36697, F511_26632, F511_21107, F511_38591, F511_37335, F511_21787, F511_12957, F511_36844,
F511_24103, F511_22771, F511_42575, F511_13515, F511_30791, F511_29221, F511_01354, F511_10913, F511_22469, F511_27404, F511_41073, F511_27968, F511_31251, F511_06000, F511_16916, F511_12713, F511_45427, F511_18580, F511_45267, F511_30106, F511_18604, F511_17277, F511_14628, F511_13106, F511_05708,
F511_17948, F511_43231, F511_45037, F511_01706, F511_35391, F511_33920, F511_43934, F511_31444, F511_27463, F511_30456, F511_22215, F511_17594, F511_19589, F511_34837, F511_18096, F511_37174, F511_24097, F511_29838, F511_46124, F511_27026, F511_33818, F511_10591, F511_30830, F511_17952, F511_17347,
F511_34621, F511_01677, F511_12810, F511_20609, F511_43887, F511_31088, F511_21868, F511_40439, F511_42424, F511_02573, F511_46078, F511_04734, F511_00328, F511_24768, F511_01426, F511_10195, F511_42706, F511_11003, F511_14083, F511_17742, F511_14536, F511_29036, F511_25077, F511_16493, F511_28393,
F511_37360, F511_30443, F511_44095, F511_29787, F511_39569, F511_29164, F511_40996, F511_46950, F511_26544, F511_02078, F511_24649, F511_40206, F511_34942, F511_15147, F511_30064, F511_42745, F511_37997, F511_07927, F511_03534, F511_42057, F511_44828, F511_39351, F511_10009, F511_16751, F511_05180,
F511_43549, F511_20331, F511_28360, F511_42014, F511_34034, F511_37572, F511_10630, F511_23640, F511_31827, F511_31105, F511_39295, F511_26601, F511_22102, F511_45261, F511_46223, F511_08063, F511_43009, F511_27470, F511_47178, F511_16757, F511_42223, F511_21932, F511_08588, F511_27757, F511_45416,
F511_11727, F511_24931, F511_43218, F511_39215, F511_18428, F511_36504, F511_30240, F511_11733, F511_18979, F511_30570, F511_11562, F511_23355, F511_15976, F511_15136, F511_15476, F511_39685, F511_17090, F511_18695, F511_24769, F511_38696, F511_24572, F511_27856, F511_46298, F511_46188, F511_37066,
F511_07569, F511_44186, F511_41343, F511_45397, F511_25294, F511_15697, F511_43210, F511_16892, F511_17532, F511_45465, F511_12303, F511_16653, F511_43092, F511_19642, F511_28273, F511_38345, F511_10695, F511_31096, F511_07550, F511_26633, F511_23837, F511_14715, F511_39190, F511_45205, F511_14460,
F511_17961, F511_17379, F511_16365, F511_38347, F511_31507, F511_11037, F511_13403, F511_13277, F511_09998, F511_27297, F511_46901, F511_37660
